7-cyano-7-deazaguanine biosynthesis in Polynucleobacter wuianus

Class: Purine metabolism. Proteins placed by automatic annotation (unreviewed entries).

Member: 6-carboxytetrahydropterin synthase (EC 4.1.2.50). Genes: A8O14_03025 (A0A191UDX7)
  7,8-dihydroneopterin 3'-triphosphate + H2O = 6-carboxy-5,6,7,8-tetrahydropterin + triphosphate + acetaldehyde + 2 H(+) [RHEA:27966]
Member: 7-carboxy-7-deazaguanine synthase (EC 4.3.99.3). Genes: queE (A8O14_03020, A0A191UE40)
  6-carboxy-5,6,7,8-tetrahydropterin + H(+) = 7-carboxy-7-carbaguanine + NH4(+) [RHEA:27974]
Member: 7-cyano-7-deazaguanine synthase (EC 6.3.4.20). Genes: queC (A8O14_01455, A0A191UDB3)
  7-carboxy-7-carbaguanine + NH4(+) + 2 ATP = 7-cyano-7-carbaguanine + 2 AMP + 2 diphosphate + 2 H(+) [RHEA:27982]
